L-methionine biosynthesis via de novo pathway in Oryzomicrobium terrae

Class: Amino-acid biosynthesis. Proteins placed by automatic annotation (unreviewed entries).

Sub-pathway: L-homoserine from L-aspartate
Step 1 of 3: aspartate kinase (EC 2.7.2.4). Genes: lysC (OTERR_20360, A0A5C1E9D6)
  L-aspartate + ATP = 4-phospho-L-aspartate + ADP [RHEA:23776]
Step 2 of 3: aspartate-semialdehyde dehydrogenase (EC 1.2.1.11). Genes: asd (OTERR_10320, A0A5C1E8F2)
  L-aspartate 4-semialdehyde + phosphate + NADP(+) = 4-phospho-L-aspartate + NADPH + H(+) [RHEA:24284]

Sub-pathway: O-succinyl-L-homoserine from L-homoserine
Step 1 of 1: homoserine O-succinyltransferase (EC 2.3.1.46). Genes: metX (OTERR_01050, A0A5C1E3U8)
  L-homoserine + succinyl-CoA = O-succinyl-L-homoserine + CoA [RHEA:22008]

Sub-pathway: L-homocysteine from O-succinyl-L-homoserine
Step 1 of 1. Genes: metZ (OTERR_10440, A0A5C1E6J6)
  O-succinyl-L-homoserine + hydrogen sulfide = L-homocysteine + succinate [RHEA:27826]

Sub-pathway: L-methionine from L-homocysteine (MetH route)
Step 1 of 1: methionine synthase (EC 2.1.1.13). Genes: metH (OTERR_00890, A0A5C1E4E3)
  (6S)-5-methyl-5,6,7,8-tetrahydrofolate + L-homocysteine = (6S)-5,6,7,8-tetrahydrofolate + L-methionine [RHEA:11172]

Not placed at a step:
Other members. Genes: thrA (OTERR_15220, A0A5C1E9Q2)
